EMBL GEMs Azorhizobium doebereinerae UFLA1 100: Aromatic Compounds Degradation, B Ketoadipate pathway
Organism: Azorhizobium doebereinerae UFLA1 100
6 reactions and 10 genes.
The model file names no subsystems; reactions are grouped by the subsystem or pathway that their identifiers have in BiGG, VMH, KEGG or MetaCyc, so a group may be only a fragment of its pathway.

reaction | equation | compartment | EC | gene rule | PMID
Benzoate 1,2-dioxygenase | H+ + NADH + O2 + Benzoate => NAD+ + Cis-1,2-Dihydroxycyclohexa-3,5-diene-1-carboxylate | cytosol | 1.14.12.10 | (WP_029003870.1 and WP_029003871.1) or (WP_029003870.1 and WP_029003871.1 and WP_029003872.1) | -
1,2-dihydrodihydroxybenzoate dehydrogenase | NAD+ + Cis-1,2-Dihydroxycyclohexa-3,5-diene-1-carboxylate => CO2 + NADH + Catechol | cytosol | 1.3.1.25 | WP_029003869.1 | -
Catechol 1,2-dioxygenase; | O2 + Catechol => 2 H+ + Cis,cis-Muconate | cytosol | 1.13.11.1 | WP_029003868.1 | -
Muconate cycloisomerase | H+ + Cis,cis-Muconate <=> Mucolactone | cytosol | 5.5.1.1 | WP_051356688.1 or WP_051357180.1 | -
Mucolactone isomerase | Mucolactone <=> 5-Oxo-4,5-dihydrofuran-2-acetate | cytosol | 5.3.3.4 | WP_029003866.1 | -
3-oxoadipate enol-lactone hydrolase | H2O + 5-Oxo-4,5-dihydrofuran-2-acetate => H+ + 3-Oxoadipate | cytosol | 3.1.1.24 | WP_035716552.1 or WP_051356677.1 | -

Genes: WP_029003870.1, WP_029003871.1, WP_029003872.1, WP_029003869.1, WP_029003868.1, WP_051356688.1, WP_051357180.1, WP_029003866.1, WP_035716552.1, WP_051356677.1